L-threonine degradation via oxydo-reductase pathway in Amycolatopsis antarctica

Class: Amino-acid degradation. Proteins placed by automatic annotation (unreviewed entries).

Sub-pathway: glycine from L-threonine
Step 1 of 2: L-threonine 3-dehydrogenase (EC 1.1.1.103). Genes: tdh (CFN78_11545, A0A263D3U8)
  L-threonine + NAD(+) = (2S)-2-amino-3-oxobutanoate + NADH + H(+) [RHEA:13161]
Step 2 of 2: glycine C-acetyltransferase (EC 2.3.1.29). Genes: kbl (CFN78_11540, A0A263D3R2)
  glycine + acetyl-CoA = (2S)-2-amino-3-oxobutanoate + CoA [RHEA:20736]
